Transferases: transferring aldehyde or ketonic groups (EC 2.2) in the metabolic network rhea_CHLAA of Chloroflexus aurantiacus (strain ATCC 29366 / DSM 635 / J-10-fl)

- 2-succinyl-5-enolpyruvyl-6-hydroxy-3-cyclohexene-1-carboxylic-acid synthase: 2-oxoglutarate + H(+) + isochorismate <=> CO2 + 5-enolpyruvoyl-6-hydroxy-2-succinyl-cyclohex-3-ene-1-carboxylate [generic compartment 1]. Genes: Caur_3655. EC 2.2.1.9
